Organism: Thermobifida cellulosilytica TB100. Proteins placed by automatic annotation (unreviewed entries).

Sub-pathway: UMP from uracil
Step 1 of 1: uracil phosphoribosyltransferase (EC 2.4.2.9). Genes: upp (AC529_02585, A0A147KLQ8)
  UMP + diphosphate = 5-phospho-alpha-D-ribose 1-diphosphate + uracil [RHEA:13017]

Pathway: UMP biosynthesis via salvage pathway (pyrimidine metabolism) in Thermobifida cellulosilytica TB100.
